Valine, leucine and isoleucine biosynthesis - Nitrosospira sp. NRS527
KEGG pathway niz00290
Organism: Nitrosospira sp. NRS527 (Prokaryotes > Bacteria > Betaproteobacteria > Nitrosospira)
Genes are placed on KEGG's reference pathway by orthology. The organism may not use every step.
Class: Metabolism > Amino acid metabolism

## Valine/isoleucine biosynthesis, pyruvate => valine / 2-oxobutanoate => isoleucine (module M00019, complete in this genome)
1. Pyruvate => (S)-2-Acetolactate. (S)-2-Acetolactate + CO2 <=> 2 Pyruvate (R00226, EC 2.2.1.6). Catalysed by acetolactate synthase I/II/III large subunit: NNRS527_00450; acetolactate synthase I/III small subunit: NNRS527_00449.
2. (S)-2-Acetolactate <=> 3-Hydroxy-3-methyl-2-oxobutanoic acid (R05071, EC 1.1.1.86). Catalysed by ketol-acid reductoisomerase: NNRS527_00448.
3. 3-Hydroxy-3-methyl-2-oxobutanoic acid <=> (R)-2,3-Dihydroxy-3-methylbutanoate. (R)-2,3-Dihydroxy-3-methylbutanoate + NADP+ <=> 3-Hydroxy-3-methyl-2-oxobutanoic acid + NADPH + H+ (R04440, EC 1.1.1.86). Catalysed by ketol-acid reductoisomerase: NNRS527_00448.
- Alternative to steps 2-3: (S)-2-Acetolactate => (R)-2,3-Dihydroxy-3-methylbutanoate. (R)-2,3-Dihydroxy-3-methylbutanoate + NADP+ <=> (S)-2-Acetolactate + NADPH + H+ (R04439, EC 1.1.1.86). Catalysed by ketol-acid reductoisomerase: NNRS527_00448.
4. (R)-2,3-Dihydroxy-3-methylbutanoate => 3-Methyl-2-oxobutanoic acid. (R)-2,3-Dihydroxy-3-methylbutanoate <=> 3-Methyl-2-oxobutanoic acid + H2O (R04441, EC 4.2.1.9). Catalysed by dihydroxy-acid dehydratase: NNRS527_00288.
5. 3-Methyl-2-oxobutanoic acid => L-Valine. L-Valine + 2-Oxoglutarate <=> 3-Methyl-2-oxobutanoic acid + L-Glutamate (R01214, EC 2.6.1.42). Catalysed by branched-chain amino acid aminotransferase: NNRS527_01086.
6. New starting compound: 2-Oxobutanoate => (S)-2-Aceto-2-hydroxybutanoate. Pyruvate + 2-Oxobutanoate <=> (S)-2-Aceto-2-hydroxybutanoate + CO2 (R08648, EC 2.2.1.6). Catalysed by acetolactate synthase I/II/III large subunit: NNRS527_00450; acetolactate synthase I/III small subunit: NNRS527_00449.
7. (S)-2-Aceto-2-hydroxybutanoate <=> (R)-3-Hydroxy-3-methyl-2-oxopentanoate (R05069, EC 1.1.1.86). Catalysed by ketol-acid reductoisomerase: NNRS527_00448.
8. (R)-3-Hydroxy-3-methyl-2-oxopentanoate <=> (R)-2,3-Dihydroxy-3-methylpentanoate. (R)-2,3-Dihydroxy-3-methylpentanoate + NADP+ <=> (R)-3-Hydroxy-3-methyl-2-oxopentanoate + NADPH + H+ (R05068, EC 1.1.1.86). Catalysed by ketol-acid reductoisomerase: NNRS527_00448.
9. (R)-2,3-Dihydroxy-3-methylpentanoate => (S)-3-Methyl-2-oxopentanoic acid. (R)-2,3-Dihydroxy-3-methylpentanoate <=> (S)-3-Methyl-2-oxopentanoic acid + H2O (R05070, EC 4.2.1.9). Catalysed by dihydroxy-acid dehydratase: NNRS527_00288.
10. (S)-3-Methyl-2-oxopentanoic acid => L-Isoleucine. L-Isoleucine + 2-Oxoglutarate <=> (S)-3-Methyl-2-oxopentanoic acid + L-Glutamate (R02199, EC 2.6.1.42). Catalysed by branched-chain amino acid aminotransferase: NNRS527_01086.

## Leucine biosynthesis, 2-oxoisovalerate => 2-oxoisocaproate (module M00432, complete in this genome)
1. 3-Methyl-2-oxobutanoic acid + Acetyl-CoA => alpha-Isopropylmalate. alpha-Isopropylmalate + CoA <=> Acetyl-CoA + 3-Methyl-2-oxobutanoic acid + H2O (R01213, EC 2.3.3.13). Catalysed by 2-isopropylmalate synthase: NNRS527_00410.
2. alpha-Isopropylmalate <=> (2R,3S)-3-Isopropylmalate. alpha-Isopropylmalate <=> 2-Isopropylmaleate + H2O (R03968, EC 4.2.1.33). Catalysed by 3-isopropylmalate/(R)-2-methylmalate dehydratase large subunit: NNRS527_02102; 3-isopropylmalate/(R)-2-methylmalate dehydratase small subunit: NNRS527_02100. Then: (2R,3S)-3-Isopropylmalate <=> 2-Isopropylmaleate + H2O (R04001, EC 4.2.1.33). Catalysed by 3-isopropylmalate/(R)-2-methylmalate dehydratase large subunit: NNRS527_02102; 3-isopropylmalate/(R)-2-methylmalate dehydratase small subunit: NNRS527_02100.
3. (2R,3S)-3-Isopropylmalate => 4-Methyl-2-oxopentanoate. (2R,3S)-3-Isopropylmalate + NAD+ <=> (2S)-2-Isopropyl-3-oxosuccinate + NADH + H+ (R04426, EC 1.1.1.85). Catalysed by 3-isopropylmalate dehydrogenase: NNRS527_02099. Then: 4-Methyl-2-oxopentanoate + CO2 <=> (2S)-2-Isopropyl-3-oxosuccinate (R01652). Non-enzymatic.

## Isoleucine biosynthesis, pyruvate => 2-oxobutanoate (module M00535, partly present)
1. Pyruvate => (R)-2-Methylmalate. Reaction R07399. No gene is listed for this step.
2. (R)-2-Methylmalate => 2-Methylmaleate. (R)-2-Methylmalate <=> 2-Methylmaleate + H2O (R03896, EC 4.2.1.35). Catalysed by 3-isopropylmalate/(R)-2-methylmalate dehydratase large subunit: NNRS527_02102; 3-isopropylmalate/(R)-2-methylmalate dehydratase small subunit: NNRS527_02100.
3. 2-Methylmaleate => D-erythro-3-Methylmalate. 2-Methylmaleate + H2O <=> D-erythro-3-Methylmalate (R03898, EC 4.2.1.35). Catalysed by 3-isopropylmalate/(R)-2-methylmalate dehydratase large subunit: NNRS527_02102; 3-isopropylmalate/(R)-2-methylmalate dehydratase small subunit: NNRS527_02100.
4. D-erythro-3-Methylmalate => 2-Oxobutanoate. 2-Oxobutanoate + CO2 + NADH + H+ <=> D-erythro-3-Methylmalate + NAD+ (R00994, EC 1.1.1.85). Catalysed by 3-isopropylmalate dehydrogenase: NNRS527_02099.

## Further reactions
- L-Threonine => 2-Oxobutanoate. L-Threonine <=> 2-Oxobutanoate + Ammonia (R00996, EC 4.3.1.19). Catalysed by threonine dehydratase: NNRS527_00392; L-serine/L-threonine ammonia-lyase: NNRS527_00426.
- 3-Methyl-2-oxobutanoic acid <=> L-Valine. L-Valine + Pyruvate <=> 3-Methyl-2-oxobutanoic acid + L-Alanine (R01215, EC 2.6.1.66). Catalysed by alanine-synthesizing transaminase: NNRS527_01774.
- L-Leucine <=> 4-Methyl-2-oxopentanoate. L-Leucine + 2-Oxoglutarate <=> 4-Methyl-2-oxopentanoate + L-Glutamate (R01090, EC 2.6.1.42). Catalysed by branched-chain amino acid aminotransferase: NNRS527_01086.

## Modules complete in this genome
- Valine/isoleucine biosynthesis, pyruvate => valine / 2-oxobutanoate => isoleucine (M00019)
- Isoleucine biosynthesis, threonine => 2-oxobutanoate => isoleucine (M00570)
- Leucine biosynthesis, 2-oxoisovalerate => 2-oxoisocaproate (M00432)
